Organism: Frondihabitans australicus. Proteins placed by automatic annotation (unreviewed entries).

Sub-pathway: succinyl-CoA from 2-oxoglutarate (dehydrogenase route)
Step 1 of 1: dihydrolipoyllysine-residue succinyltransferase (EC 2.3.1.61); oxoglutarate dehydrogenase (succinyl-transferring) (EC 1.2.4.2). Genes: C8E83_0827 (A0A495IEF2)
  N(6)-[(R)-dihydrolipoyl]-L-lysyl-[protein] + succinyl-CoA = N(6)-[(R)-S(8)-succinyldihydrolipoyl]-L-lysyl-[protein] + CoA [RHEA:15213]
  N(6)-[(R)-lipoyl]-L-lysyl-[protein] + 2-oxoglutarate + H(+) = N(6)-[(R)-S(8)-succinyldihydrolipoyl]-L-lysyl-[protein] + CO2 [RHEA:12188]

Sub-pathway: succinate from succinyl-CoA (ligase route)
Step 1 of 1: succinate--CoA ligase (ADP-forming) (EC 6.2.1.5); succinate--CoA ligase (GDP-forming) (EC 6.2.1.4). Genes: sucC (C8E83_2600, A0A495IHH5), sucD (C8E83_2599, A0A495IJI6)
  succinate + ATP + CoA = succinyl-CoA + ADP + phosphate [RHEA:17661]
  GTP + succinate + CoA = succinyl-CoA + GDP + phosphate [RHEA:22120]

Sub-pathway: fumarate from succinate (eukaryal route)
Step 1 of 1: succinate dehydrogenase (EC 1.3.5.1). Genes: C8E83_0280 (A0A495IC14)
  a quinone + succinate = fumarate + a quinol [RHEA:40523]

Sub-pathway: (S)-malate from fumarate
Step 1 of 1: fumarate hydratase (EC 4.2.1.2). Genes: fumC (C8E83_2121, A0A495IG51)
  (S)-malate = fumarate + H2O [RHEA:12460]

Sub-pathway: oxaloacetate from (S)-malate (quinone route)
Step 1 of 1: malate dehydrogenase (quinone) (EC 1.1.5.4). Genes: mqo (C8E83_0229, A0A495ICW0)
  (S)-malate + a quinone = a quinol + oxaloacetate [RHEA:46012]

Sub-pathway: isocitrate from oxaloacetate
Step 1 of 2: citrate synthase (unknown stereospecificity) (EC 2.3.3.16); citrate (Si)-synthase (EC 2.3.3.1). Genes: C8E83_2297 (A0A495IHC1), C8E83_2032 (A0A495IHG7), C8E83_2918 (A0A495IIE8)
  oxaloacetate + acetyl-CoA + H2O = citrate + CoA + H(+) [RHEA:16845]
Step 2 of 2: aconitate hydratase (EC 4.2.1.3). Genes: C8E83_1140 (A0A495IEW8)
  citrate = D-threo-isocitrate [RHEA:10336]

Not placed at a step:
Other members. Genes: C8E83_2919 (A0A495IIF3)

Pathway: tricarboxylic acid cycle (carbohydrate metabolism) in Frondihabitans australicus.
